MapMan bin: DNA damage response > DNA damage sensing and signalling > DNA damage checkpoint activation > 9-1-1 DNA damage sensor complex > component RAD9
Species: Oryza sativa ssp. japonica
Database: MapMan bin assignment (PLAZA 5.0)
Identifier: 14.1.3.2.1
Parent bin: DNA damage response > DNA damage sensing and signalling > DNA damage checkpoint activation > 9-1-1 DNA damage sensor complex

Genes assigned to this bin (1):
- LOC4332812 (uncharacterized LOC4332812)
